# Cell cycle - yeast - Eremothecium gossypii
KEGG pathway ago04111
Organism: Eremothecium gossypii (Eukaryotes > Fungi > Ascomycetes > Saccharomycetes)
Projected from a reference pathway through KEGG orthologs, so not all of it need apply to this organism.
Class: Cellular Processes > Cell growth and death

[Interactions and regulation (reference wiring, genes placed by orthology)]
AGOS_ADR317C [TTK] activates AGOS_AFL065C [MAD1] by phosphorylation.
AGOS_AFL065C [MAD1] dissociates from the complex of AGOS_ACR043W [MAD2] + AGOS_AFL014C [CDC20].
The complex of AGOS_ACR043W [MAD2] + AGOS_AFL014C [CDC20] activates the complex of AGOS_ACR043W [MAD2] + AGOS_AFL014C [CDC20] + AGOS_AEL226W [BUB3].
The complex of AGOS_ACR043W [MAD2] + AGOS_AFL014C [CDC20] + AGOS_AEL226W [BUB3] inhibits the complex of AGOS_AFR021W [APC1] group (AGOS_AFR021W [APC1], AGOS_AGL193W [APC2], AGOS_AGL294W [APC3], AGOS_AGR078C [APC4], AGOS_AAL094W [APC5], AGOS_ACR168W [APC6], AGOS_ABR206W [APC8], AGOS_AGR070C [APC9], AGOS_AFR272W [APC10], AGOS_AER016C [APC11], AGOS_AEL221C [SWM1]) + AGOS_AFL014C [CDC20].
The complex of AGOS_AFR021W [APC1] group + AGOS_AFL014C [CDC20] inhibits AGOS_AGR083W [PDS1] and AGOS_AFL007C [CDH1] by ubiquitination.
AGOS_AGR083W [PDS1] inhibits AGOS_AAR089C [ESP1].
AGOS_AAR089C [ESP1] inhibits the complex of AGOS_AAL182W [SMC3] + AGOS_AGL023W [SMC1] + AGOS_AEL007W [SCC1] + AGOS_ADL093W [STAG1_2].
AGOS_AAR089C [ESP1] activates AGOS_AGR229W [SLK19].
AGOS_AGR229W [SLK19] inhibits the complex of AGOS_AFR195W [PPP2R2] + AGOS_ACR279C [PPP2R1]/AGOS_ADR099C [PPP2C].
The complex of AGOS_AFR195W [PPP2R2] + AGOS_ACR279C [PPP2R1]/AGOS_ADR099C [PPP2C] activates AGOS_AAL181C [NET1] by dephosphorylation.
AGOS_AAL181C [NET1] inhibits AGOS_AEL025W [CDC14].
AGOS_AEL025W [CDC14] activates AGOS_AFL007C [CDH1] and AGOS_ABR240W [SIC1] by dephosphorylation.
AGOS_ABR240W [SIC1] inhibits the complex of AGOS_ADR058C [CDC28] + AGOS_AAR099W [CLB2].
The complex of AGOS_AFL075W [DDC1] + AGOS_AGR289C [MEC3] + AGOS_ADR411W [HRAD1] binds AGOS_AGR112C [HRAD17].
The complex of AGOS_AFL075W [DDC1] + AGOS_AGR289C [MEC3] + AGOS_ADR411W [HRAD1] activates AGOS_ABR108C [MEC1].
AGOS_AGR112C [HRAD17] activates AGOS_ABR108C [MEC1].
AGOS_ABR098C [MCM1] induces expression of AGOS_ADR384W [CLN3].
AGOS_ABR098C [MCM1] binds AGOS_AER314W [YOX1].
AGOS_AER314W [YOX1] represses expression of AGOS_ADR384W [CLN3].
AGOS_AFR019W [ERK]/AGOS_ACL191C [ERK] activates AGOS_AEL104W [FAR1] by phosphorylation.
AGOS_AEL104W [FAR1] inhibits the complex of AGOS_ADR058C [CDC28] + AGOS_AFL174C [CLN2].
The complex of AGOS_ADR058C [CDC28] + AGOS_AFL174C [CLN2] inhibits AGOS_ABR240W [SIC1] and AGOS_ADR233W [WHI5] by phosphorylation.
The complex of AGOS_ADR058C [CDC28] + AGOS_AFL174C [CLN2] activates AGOS_AFR690C [SWI6] by phosphorylation.
AGOS_ADR233W [WHI5] inhibits the complex of AGOS_AFR690C [SWI6] + AGOS_AGL297C [SWI4] and the complex of AGOS_AFR690C [SWI6] + AGOS_AFR600C [MBP1].
The complex of AGOS_AFR690C [SWI6] + AGOS_AGL297C [SWI4] induces expression of AGOS_AFL174C [CLN2].
The complex of AGOS_AFR690C [SWI6] + AGOS_AGL297C [SWI4] represses expression of AGOS_AER314W [YOX1].
The complex of AGOS_AFR690C [SWI6] + AGOS_AFR600C [MBP1] induces expression of AGOS_AAR100C [CLB5_6].
AGOS_ABR240W [SIC1] inhibits the complex of AGOS_ADR058C [CDC28] + AGOS_AAR100C [CLB5_6].
The complex of AGOS_ADR058C [CDC28] + AGOS_AAR100C [CLB5_6] activates AGOS_AFR621C [CDC6] by phosphorylation.
AGOS_AFR621C [CDC6] binds AGOS_AER133C [ORC1] group (AGOS_AER133C [ORC1], AGOS_AGR028C [ORC2], AGOS_AAL169C [ORC3], AGOS_ABR178C [ORC4], AGOS_AFR656C [ORC5], AGOS_ABR135C [ORC6]).
AGOS_AER133C [ORC1] group binds AGOS_AGR276W [MCM5] group (AGOS_AGR276W [MCM5], AGOS_ADR041W [MCM7], AGOS_ADL026W [MCM4], AGOS_AFR178W [MCM2], AGOS_AFR355C [MCM3], AGOS_AFR546W [MCM6]).
AGOS_AGR276W [MCM5] group binds AGOS_AFR353W [TAH11].
AGOS_AFR353W [TAH11] binds AGOS_AFR621C [CDC6].
The complex of AGOS_ADR295C [SKP1]/AGOS_ADR106W [CUL1]/AGOS_ADL181W [RBX1] + AGOS_AGL024W [CDC4] inhibits AGOS_ABR240W [SIC1], AGOS_AEL104W [FAR1] and AGOS_AFR621C [CDC6] by ubiquitination.
The complex of AGOS_ADR295C [SKP1]/AGOS_ADR106W [CUL1]/AGOS_ADL181W [RBX1] + AGOS_AER398W [GRR1] inhibits AGOS_AFL174C [CLN2] by ubiquitination.
The complex of AGOS_AGR315C [BUB1] + AGOS_AEL226W [BUB3] activates AGOS_AFL014C [CDC20] by phosphorylation.
AGOS_AEL226W [BUB3] activates the complex of AGOS_ACR043W [MAD2] + AGOS_AFL014C [CDC20] + AGOS_AEL226W [BUB3].
The complex of AGOS_AFR687W [LCD1] + AGOS_ABR108C [MEC1] activates AGOS_AGR173C [RAD9], AGOS_AFR745W [MRC1], AGOS_ACR142W [RAD53] and AGOS_AEL185C [CHEK1] by phosphorylation.
AGOS_AEL185C [CHEK1] activates AGOS_AGR083W [PDS1] by phosphorylation.
AGOS_AGR173C [RAD9] activates AGOS_ACR142W [RAD53].
AGOS_AGR173C [RAD9] indirectly activates AGOS_AEL185C [CHEK1].
AGOS_ACR142W [RAD53] activates AGOS_AFL188C [CHEK2] by phosphorylation.
AGOS_AFL188C [CHEK2] inhibits AGOS_ADL344W [SSN6] and AGOS_AGL234W [TUP1].
AGOS_AFR745W [MRC1] activates AGOS_ACR142W [RAD53].
The complex of AGOS_ADR058C [CDC28] + AGOS_ADR384W [CLN3] activates AGOS_AFR690C [SWI6] by phosphorylation.
The complex of AGOS_ADR058C [CDC28] + AGOS_ADR384W [CLN3] acts indirectly on the complex of AGOS_AGL242C [PHO85] + AGOS_AEL195W [PCL1]/AGOS_AFR159C [PCL2_9].
The complex of AGOS_ADR058C [CDC28] + AGOS_ADR384W [CLN3] inhibits AGOS_ADR233W [WHI5] by phosphorylation.
The complex of AGOS_AFL014C [CDC20] + AGOS_AFR021W [APC1] group inhibits AGOS_AAR100C [CLB5_6] by ubiquitination.
AGOS_AFR150C [CAK1] activates the complex of AGOS_ADR058C [CDC28] + AGOS_AAR099W [CLB2] by phosphorylation.
AGOS_ABR087C [MIH1] activates AGOS_ADR058C [CDC28] by dephosphorylation.
AGOS_ABR109C [CKS1] binds AGOS_ADR058C [CDC28].
AGOS_ACL006W [CDC5] inhibits the complex of AGOS_ACL090C [BFA1] + AGOS_ADR131C [BUB2] by phosphorylation.
The complex of AGOS_ACL090C [BFA1] + AGOS_ADR131C [BUB2] inhibits AGOS_AER132W [TEM1].
AGOS_AER132W [TEM1] activates AGOS_AER223C [CDC15].
AGOS_AER223C [CDC15] activates AGOS_ADR033W [DBF2] by phosphorylation.
AGOS_ACR292W [LTE1] activates AGOS_AER132W [TEM1].
AGOS_ADL143W [PHO81] inhibits the complex of AGOS_AGL242C [PHO85] + AGOS_ACR001C [PHO80].
AGOS_ADL143W [PHO81] is linked to Orthophosphate (relation type not given).
AGOS_AGR071C [CDC45] binds AGOS_AGR276W [MCM5] group.
The complex of AGOS_AGL205C [DBF4] + AGOS_AER216C [CDC7] activates AGOS_AGR276W [MCM5] group by phosphorylation.
The complex of AGOS_ADR295C [SKP1]/AGOS_ADR106W [CUL1]/AGOS_ADL181W [RBX1] + AGOS_ADL082C [MET30] inhibits AGOS_AEL149C [SWE1] by ubiquitination.
AGOS_AEL149C [SWE1] inhibits the complex of AGOS_ADR058C [CDC28] + AGOS_AAR099W [CLB2] by phosphorylation.
The complex of AGOS_ABL034W [HSL1] + AGOS_ABR110W [PRMT5] inhibits AGOS_AEL149C [SWE1] by phosphorylation.
AGOS_AFR696C [GIN4] inhibits AGOS_AEL149C [SWE1] by phosphorylation.
The complex of AGOS_AFR021W [APC1] group + AGOS_AFL007C [CDH1] inhibits AGOS_ACL006W [CDC5] and AGOS_AAR099W [CLB2] by ubiquitination.
AGOS_ACL006W [CDC5] inhibits AGOS_AEL149C [SWE1] by phosphorylation.
AGOS_AGR086C [FOB1] inhibits AGOS_AAL181C [NET1].
The complex of AGOS_ADR033W [DBF2] + AGOS_ADL236W [MOB1] activates AGOS_AEL025W [CDC14] by phosphorylation.

[Genes]
AGOS_ADR384W: ADR384Wp [K06646]
AGOS_ADR058C: ADR058Cp [K04563; EC 2.7.11.22]
AGOS_AGL297C: AGL297Cp [K06649]
AGOS_AFR690C: AFR690Cp [K06648]
AGOS_AFL174C: AFL174Cp [K06650]
AGOS_ABR240W: ABR240Wp [K03085]
AGOS_AFR600C: AFR600Cp [K06647]
AGOS_AAR100C: AAR100Cp [K06651]
AGOS_AFR621C: AFR621Cp [K02213]
AGOS_AER133C: AER133Cp [K02603]
AGOS_AGR028C: AGR028Cp [K02604]
AGOS_AAL169C: AAL169Cp [K02605]
AGOS_ABR178C: ABR178Cp [K02606]
AGOS_AFR656C: AFR656Cp [K02607]
AGOS_ABR135C: ABR135Cp [K02608]
AGOS_AFR178W: AFR178Wp [K02540; EC 5.6.2.3]
AGOS_AFR355C: AFR355Cp [K02541; EC 5.6.2.3]
AGOS_ADL026W: ADL026Wp [K02212; EC 5.6.2.3]
AGOS_AGR276W: AGR276Wp [K02209; EC 5.6.2.3]
AGOS_AFR546W: AFR546Wp [K02542; EC 5.6.2.3]
AGOS_ADR041W: ADR041Wp [K02210; EC 5.6.2.3]
AGOS_AFR353W: AFR353Wp [K12414]
AGOS_AER216C: AER216Cp [K02214; EC 2.7.11.1]
AGOS_AGL205C: AGL205Cp [K02309]
AGOS_AGR071C: AGR071Cp [K06628]
AGOS_ABR098C: ABR098Cp [K12412]
AGOS_AER314W: AER314Wp [K12411]
AGOS_ADR233W: ADR233Wp [K12413]
AGOS_AFR019W: AFR019Wp [K04371; EC 2.7.11.24]
AGOS_ACL191C: ACL191Cp [K04371; EC 2.7.11.24]
AGOS_AEL104W: AEL104Wp [K06652]
AGOS_AFR021W: AFR021Wp [K03348]
AGOS_AGL193W: AGL193Wp [K03349]
AGOS_AGL294W: AGL294Wp [K03350]
AGOS_AGR078C: AGR078Cp [K03351]
AGOS_AAL094W: AAL094Wp [K03352]
AGOS_ACR168W: ACR168Wp [K03353]
AGOS_ABR206W: ABR206Wp [K03355]
AGOS_AGR070C: AGR070Cp [K03356]
AGOS_AFR272W: AFR272Wp [K03357]
AGOS_AER016C: AER016Cp [K03358]
AGOS_AEL221C: AEL221Cp [K12416]
AGOS_AFL014C: AFL014Cp [K03363]
AGOS_ADR295C: ADR295Cp [K03094]
AGOS_ADR106W: ADR106Wp [K03347]
AGOS_ADL181W: ADL181Wp [K03868; EC 2.3.2.32]
AGOS_AER398W: AER398Wp [K03360]
AGOS_AGL024W: AGL024Wp [K03361]
AGOS_AEL195W: AEL195Wp [K06656]
AGOS_AFR159C: AFR159Cp [K06657]
AGOS_AGL242C: AGL242Cp [K06655; EC 2.7.11.22]
AGOS_ADL143W: ADL143Wp [K06653]
AGOS_ACR001C: ACR001Cp [K06654]
AGOS_AFL202C: AFL202Cp [K02646]
AGOS_ADR068W: ADR068Wp [K06659]
AGOS_ADR317C: ADR317Cp [K08866; EC 2.7.12.1]
AGOS_AFL065C: AFL065Cp [K06679]
AGOS_ACR043W: ACR043Wp [K02537]
AGOS_AGR315C: AGR315Cp [K02178; EC 2.7.11.1]
AGOS_AEL226W: AEL226Wp [K02180]
AGOS_AAR029W: AAR029Wp [K02307]
AGOS_AEL185C: AEL185Cp [K02216; EC 2.7.11.1]
AGOS_AGR083W: AGR083Wp [K02627]
AGOS_AAR089C: AAR089Cp [K02365; EC 3.4.22.49]
AGOS_AGR229W: AGR229Wp [K12575]
AGOS_AFR195W: AFR195Wp [K04354]
AGOS_ADR099C: ADR099Cp [K04382; EC 3.1.3.16]
AGOS_ACR279C: ACR279Cp [K03456]
AGOS_AGR086C: AGR086Cp [K12577]
AGOS_AAL181C: AAL181Cp [K06687]
AGOS_ACL006W: ACL006Wp [K06660; EC 2.7.11.21]
AGOS_ACL090C: ACL090Cp [K02181]
AGOS_ADR131C: ADR131Cp [K02179]
AGOS_ACR292W: ACR292Wp [K06681]
AGOS_AER132W: AER132Wp [K06682]
AGOS_AER223C: AER223Cp [K06683; EC 2.7.11.1]
AGOS_ADR033W: ADR033Wp [K06684; EC 2.7.11.-]
AGOS_ADL236W: ADL236Wp [K06685]
AGOS_AEL025W: AEL025Wp [K06639; EC 3.1.3.16, 3.1.3.48]
AGOS_AFL007C: AFL007Cp [K03364]
AGOS_AAR099W: AAR099Wp [K23469]
AGOS_ABR087C: ABR087Cp [K02555; EC 3.1.3.48]
AGOS_AFR150C: AFR150Cp [K06667; EC 2.7.11.22]
AGOS_ABR109C: ABR109Cp [K02219]
AGOS_AEL149C: AEL149Cp [K03114; EC 2.7.11.1]
AGOS_ADL082C: ADL082Cp [K10259]
AGOS_ABL034W: ABL034Wp [K02515; EC 2.7.11.-]
AGOS_ABR110W: ABR110Wp [K02516; EC 2.1.1.320]
AGOS_AFR696C: AFR696Cp [K06668; EC 2.7.11.-]
AGOS_AGR289C: AGR289Cp [K02544]
AGOS_AFL075W: AFL075Wp [K06663]
AGOS_ADR411W: ADR411Wp [K02830; EC 3.1.11.2]
AGOS_AGR112C: AGR112Cp [K06662]
AGOS_ABR108C: ABR108Cp [K02543]
AGOS_AFR687W: AFR687Wp [K12578]
AGOS_AGR173C: AGR173Cp [K06661]
AGOS_AFR745W: AFR745Wp [K11272]
AGOS_ACR142W: ACR142Wp [K02831; EC 2.7.11.-]
AGOS_AFL188C: AFL188Cp [K06641; EC 2.7.11.1]
AGOS_AAL010W: AAL010Wp [K09175]
AGOS_ADL344W: ADL344Wp [K06665]
AGOS_AGL234W: AGL234Wp [K06666]
AGOS_AGL023W: AGL023Wp [K06636]
AGOS_AAL182W: AAL182Wp [K06669]
AGOS_AEL007W: AEL007Wp [K06670]
AGOS_ADL093W: ADL093Wp [K06671]
AGOS_AGL133W: AGL133Wp [K06672]
AGOS_AGR133C: AGR133Cp [K06673]
AGOS_AGR236W: AGR236Wp [K06674]
AGOS_AGR089C: AGR089Cp [K06675]
AGOS_AGL275W: AGL275Wp [K06676]
AGOS_AGR273C: AGR273Cp [K06677]
AGOS_ADR292W: ADR292Wp [K06678]
